L-leucine biosynthesis in Leptospira hartskeerlii

Class: Amino-acid biosynthesis. Proteins placed by automatic annotation (unreviewed entries).

Sub-pathway: L-leucine from 3-methyl-2-oxobutanoate
Step 1 of 4: 2-isopropylmalate synthase (EC 2.3.3.13). Genes: leuA (CH357_06375, A0A2M9XEV3)
  3-methyl-2-oxobutanoate + acetyl-CoA + H2O = (2S)-2-isopropylmalate + CoA + H(+) [RHEA:21524]
Step 2 of 4: 3-isopropylmalate dehydratase (EC 4.2.1.33). Genes: leuC (CH357_06825, A0A2M9XEV8), leuD (CH357_06820, A0A2M9XF02), leuC (CH357_07625, A0A2M9XF98), leuD (CH357_07630, A0A2M9XFD5)
  (2R,3S)-3-isopropylmalate = (2S)-2-isopropylmalate [RHEA:32287]
Step 3 of 4: 3-isopropylmalate dehydrogenase (EC 1.1.1.85). Genes: leuB (CH357_06575, A0A2M9XEP2)
  (2R,3S)-3-isopropylmalate + NAD(+) = 4-methyl-2-oxopentanoate + CO2 + NADH [RHEA:32271]
Step 4 of 4: branched-chain-amino-acid transaminase (EC 2.6.1.42). Genes: ilvE (CH357_00915, A0A2M9XHI7)
  L-isoleucine + 2-oxoglutarate = (S)-3-methyl-2-oxopentanoate + L-glutamate [RHEA:24801]
  L-valine + 2-oxoglutarate = 3-methyl-2-oxobutanoate + L-glutamate [RHEA:24813]
  L-leucine + 2-oxoglutarate = 4-methyl-2-oxopentanoate + L-glutamate [RHEA:18321]
